Tricarboxylic acid cycle in Cohnella terricola

Class: Carbohydrate metabolism. Proteins placed by automatic annotation (unreviewed entries).

Sub-pathway: (S)-malate from fumarate
Step 1 of 1: fumarate hydratase (EC 4.2.1.2). Genes: fumC (FPZ45_07125, A0A559JQQ1)
  (S)-malate = fumarate + H2O [RHEA:12460]

Sub-pathway: oxaloacetate from (S)-malate (quinone route)
Step 1 of 1: malate dehydrogenase (quinone) (EC 1.1.5.4). Genes: mqo (FPZ45_12595, A0A559JIT6)
  (S)-malate + a quinone = a quinol + oxaloacetate [RHEA:46012]

Sub-pathway: isocitrate from oxaloacetate
Step 1 of 2: citrate synthase (unknown stereospecificity) (EC 2.3.3.16); citrate (Si)-synthase (EC 2.3.3.1). Genes: citZ (FPZ45_17310, A0A559JDQ5)
  oxaloacetate + acetyl-CoA + H2O = citrate + CoA + H(+) [RHEA:16845]
Step 2 of 2: aconitate hydratase (EC 4.2.1.3); 2-methylisocitrate dehydratase (EC 4.2.1.99). Genes: acnA (FPZ45_04905, A0A559JTK1)
  citrate = D-threo-isocitrate [RHEA:10336]
  (2S,3R)-3-hydroxybutane-1,2,3-tricarboxylate = 2-methyl-cis-aconitate + H2O [RHEA:17941]

Sub-pathway: succinate from succinyl-CoA (ligase route)
Step 1 of 1: succinate--CoA ligase (ADP-forming) (EC 6.2.1.5); succinate--CoA ligase (GDP-forming) (EC 6.2.1.4). Genes: sucC (FPZ45_18065, A0A559JCS8), sucD (FPZ45_18060, A0A559JCS9)
  succinate + ATP + CoA = succinyl-CoA + ADP + phosphate [RHEA:17661]
  GTP + succinate + CoA = succinyl-CoA + GDP + phosphate [RHEA:22120]
